Organism: Candidatus Methanospirare jalkutatii, genome GCA_025962715.1 (Euryarchaeota); 5 of 11 orthologous groups of one pathway present.

- ThiD, Hydroxymethylpyrimidine/phosphomethylpyrimidine kinase (COG0351; EC 2.7.1.49;EC 2.7.4.7): N2V74_01275 (UYZ40357.1, 460 aa), N2V74_04590 (UYZ39487.1, 460 aa)
- ThiI, Adenylyl- and sulfurtransferase ThiI (COG0301; EC 2.8.1.4): N2V74_01270 (UYZ40356.1, 173 aa), N2V74_04595 (UYZ39488.1, 173 aa)
- ThiH, 2-iminoacetate synthase ThiH (COG1060; EC 4.1.99.19): N2V74_01230 (UYZ40348.1, 327 aa), N2V74_04630 (UYZ39495.1, 327 aa), N2V74_05935 (UYZ39736.1, 366 aa), N2V74_05945 (UYZ39738.1, 372 aa)
- ThiL, Thiamine monophosphate kinase (COG0611; EC 2.7.4.16): N2V74_00750 (UYZ40260.1, 353 aa), N2V74_05110 (UYZ39583.1, 353 aa)
- ThiR, Thiamin biosynthesis enzyme, contains thiamin monophosphate synthase domain (COG1992): N2V74_01275 (UYZ40357.1, 460 aa), N2V74_04590 (UYZ39487.1, 460 aa)
Not found in this genome: ThiC (COG0422), ThiS (COG2104), ThiE (COG0352), ThiG (COG2022), ThiM (COG2145), ThiN (COG1564)

Pathway or system: Thiamine biosynthesis.
